Organism: Eubacterium callanderi. Proteins placed by automatic annotation (unreviewed entries).

Sub-pathway: D-glyceraldehyde 3-phosphate and glycerone phosphate from D-glucose
Step 2 of 4: glucose-6-phosphate isomerase (EC 5.3.1.9). Genes: pgi (ELI_1509, E3GLX4)
  alpha-D-glucose 6-phosphate = beta-D-fructose 6-phosphate [RHEA:11816]
Step 3 of 4: 6-phosphofructokinase (EC 2.7.1.11). Genes: pfkA (ELI_3072, E3GPC0)
  beta-D-fructose 6-phosphate + ATP = beta-D-fructose 1,6-bisphosphate + ADP + H(+) [RHEA:16109]

Sub-pathway: D-glyceraldehyde 3-phosphate from glycerone phosphate
Step 1 of 1: triose-phosphate isomerase (EC 5.3.1.1). Genes: tpiA (ELI_0663, E3GJ42), ELI_4298 (E3GQE6)
  D-glyceraldehyde 3-phosphate = dihydroxyacetone phosphate [RHEA:18585]

Sub-pathway: pyruvate from D-glyceraldehyde 3-phosphate
Step 2 of 5: phosphoglycerate kinase (EC 2.7.2.3). Genes: pgk (ELI_0662, E3GJ41)
  (2R)-3-phosphoglycerate + ATP = (2R)-3-phospho-glyceroyl phosphate + ADP [RHEA:14801]
Step 3 of 5: phosphoglycerate mutase (2,3-diphosphoglycerate-dependent) (EC 5.4.2.11); phosphoglycerate mutase (2,3-diphosphoglycerate-independent) (EC 5.4.2.12). Genes: gpmA (ELI_2805, E3GEV6), gpmI (ELI_0664, E3GJ43)
  (2R)-2-phosphoglycerate = (2R)-3-phosphoglycerate [RHEA:15901]
Step 4 of 5: phosphopyruvate hydratase (EC 4.2.1.11). Genes: eno (ELI_4394, E3GQN7)
  (2R)-2-phosphoglycerate = phosphoenolpyruvate + H2O [RHEA:10164]
Step 5 of 5: pyruvate kinase (EC 2.7.1.40). Genes: ELI_3071 (E3GPB9)
  pyruvate + ATP = phosphoenolpyruvate + ADP + H(+) [RHEA:18157]

Not placed at a step:
Other members. Genes: ELI_3469 (E3GFU4)

Pathway: glycolysis (carbohydrate degradation) in Eubacterium callanderi.
